Lipoprotein biosynthesis (diacylglyceryl transfer) in Collimonas fungivorans Ter331

Class: Protein modification. Proteins placed by automatic annotation (unreviewed entries).

Member: phosphatidylglycerol--prolipoprotein diacylglyceryl transferase (EC 2.5.1.145). Genes: lgt (CFU_0895, G0AIE5)
  L-cysteinyl-[prolipoprotein] + a 1,2-diacyl-sn-glycero-3-phospho-(1'-sn-glycerol) = an S-1,2-diacyl-sn-glyceryl-L-cysteinyl-[prolipoprotein] + sn-glycerol 1-phosphate + H(+) [RHEA:56712]
